Organism: Xylanibacter ruminicola 23. Proteins placed by automatic annotation (unreviewed entries).

Other members. Genes: PRU_2072 (D5EUP0), PRU_2673 (D5EXH7)

Pathway: L-arabinan degradation (glycan metabolism) in Xylanibacter ruminicola 23.
